Protein biosynthesis > ribosome biogenesis > small ribosomal subunit (SSU) > SSU proteome > component RPSa
Carica papaya, MapMan bin assignment (PLAZA 5.0)

Identifier: 17.1.3.1.1
Parent bin: Protein biosynthesis > ribosome biogenesis > small ribosomal subunit (SSU) > SSU proteome

Genes assigned to this bin (2):
- Cpa.g.sc80.72
- Cpa.g.sc25.174
